farnesene biosynthesis

Organism: Cicer arietinum ICC4958
Source: Carietinum_icc4958Cyc enzyme list, placed on PMN pathways by enzyme name (computationally predicted pathway/genome database)

Reactions in order:
1. (2E,6E)-farnesyl diphosphate => (E,E)-α-farnesene + diphosphate (EC 4.2.3.46; RXN-8574)
   enzyme: (E,E)-alpha-farnesene synthase, encoded by Ca_12800
2. (2E,6E)-farnesyl diphosphate => (E)-β-farnesene + diphosphate (EC 4.2.3.47; RXN-8422)
   no enzyme is linked to this step in the database
3. (2E,6E)-farnesyl diphosphate => (Z,E)-α-farnesene + diphosphate (EC 4.2.3; RXN-8931)
   no enzyme is linked to this step in the database
   follows step 1

Genes (1): Ca_12800

Identifier: PWY-5725
Pathway class: Generation of Precursor Metabolites and Energy; Sesquiterpenoid Biosynthesis
Linked pathways: (2E,6E)-farnesyl diphosphate -> trans, trans-farnesyl diphosphate biosynthesis
Evidence in the reference record: experimental
References: PMID 15918888

Summary (from the reference record of this pathway):
Farnesenes are a group of closely related sesquiterpenoids and occur as α- and β- isomers. The α-farnesene can exist in four isomeric forms, (E,E)-α-farnesene, (E,Z), (Z,Z), and (Z,E)-α-farnesene, of these, the most abundant one is (E,E)-alpha;-farnesene. (E,E)-α-farnesene is produced by a number of plant tissues in response to herbivory, wounding, pathogen and general defense [PMID 15896363] and it is emitted as an attractant in codling moth and is a sex pheromone in mice [PMID 1798765]. There is also evidence for differential levels of α-farnesene emissions from the flowers of various ecotypes of Arabidopsis, but it is unclear whether this is the E,E or E,Z form of the compound [PMID 15918888]. (E)-β-farnesene is regarded as an alarm pheromone of aphids and wild potato (S. barthaultii) releases this compound from its trichomes as a defense against aphids. This compound can also be detected in the set of volatiles emitted from Arabidopsis flowers [PMID 15918888]. Biosynthesis of (E,E)-α-farnesene has been extensively studied in apples as they result in a serious physiological condition called scald, affecting the commercial aspects of fruit storage and saleability [PMID 14740213]. Accumulation of (E,E)-α-farnesene is in the the epidermal and hypodermal cell layers of fruits, and high levels are reported in the epicuticular coating of scald-susceptible apples during the first weeks of storage [PMID 14740213]. Farnesenes are synthesized via the mevalonate pathway I through trans, trans-farnesyl diphosphate biosynthesis and the final rate limiting enzyme (farnesene synthase) converts (2E,6E)-farnesyl diphosphate into farnesene.
